MapMan bin: Secondary metabolism > terpenoids > carotenoid biosynthesis > xanthophylls > carotenoid hydroxylase activities > carotenoid beta-ring hydroxylase (LUT5)
Species: Medicago truncatula
Database: MapMan bin assignment (PLAZA 5.0)
Identifier: 9.1.6.2.1.2
Parent bin: Secondary metabolism > terpenoids > carotenoid biosynthesis > xanthophylls > carotenoid hydroxylase activities

Genes assigned to this bin (1):
- Medtr7g079440
